Gut microbiome atlas model msp_0528: Nitrotoluene degradation
Organism: unclassified Parabacteroides (metagenomic species pangenome msp_0528)
3 reactions.
The model file names no subsystems; reactions are grouped by the subsystem or pathway that their identifiers have in BiGG, VMH, KEGG or MetaCyc, so a group may be only a fragment of its pathway.

- 2 NADPH + 2 H+ + Trinitrotoluene -> H2O + 2 NADP + 4-Hydroxylamino-2,6-dinitrotoluene in the cytosol. rxn07804 (EC 1.-.-.-), no gene assigned.
- 2 NADH + 2 H+ + Trinitrotoluene -> H2O + 2 NAD + 4-Hydroxylamino-2,6-dinitrotoluene in the cytosol. rxn07807 (EC 1.-.-.-), no gene assigned.
- 2 NADH + 2 H+ + Trinitrotoluene <-> H2O + 2 NAD + 2-Hydroxylamino-4,6-dinitrotoluene in the cytosol. rxn07832 (EC 1.-.-.-), no gene assigned.